Monoterpenoid biosynthesis in Helicobacter burdigaliensis
Subsystem of 2315334.3 (emmamglass/ProbioticsAndWomensHealth), a genome-scale metabolic model of Helicobacter burdigaliensis. It holds 4 reactions and 1 gene.
The model file names no subsystems; reactions are grouped by the subsystem or pathway that their identifiers have in BiGG, VMH, KEGG or MetaCyc, so a group may be only a fragment of its pathway.

- Limonene + NADPH + O2 + H+ → (-)-trans-Carveol + H2O + NADP in the cytosol. (-)-Limonene,NADPH:oxygen oxidoreductase (6-hydroxylating) (EC 1.14.13.48), encoded by ag:AAC25032.
- NADP + (-)-trans-Carveol ⇌ Carvol + NADPH + H+ in the cytosol. Carveol Dehydrogenase (EC 1.1.1.243), encoded by ag:AAC25032.
- NADPH + O2 + H+ + Limonene → Perillyl alcohol + H2O + NADP in the cytosol. (-)-Limonene,NADPH:oxygen oxidoreductase (7-hydroxylating) (EC 1.14.13.49), encoded by ag:AAC25032.
- H2O + Geranyldiphosphate ⇌ Fenchyl alcohol + PPi + H+ in the cytosol. Geranyl-Diphosphate Diphosphate-Lyase [Cyclizing, (-)-Endo-Fenchol-Forming] (EC 4.2.3.10), no gene assigned.